5-phospho-alpha-D-ribose 1-diphosphate biosynthesis in Pelagibacterium halotolerans B2

Class: Metabolic intermediate biosynthesis. Proteins placed by automatic annotation (unreviewed entries).

Sub-pathway: 5-phospho-alpha-D-ribose 1-diphosphate from D-ribose 5-phosphate (route I)
Step 1 of 1: ribose-phosphate diphosphokinase (EC 2.7.6.1). Genes: prs (KKY_2177, G4R693)
  D-ribose 5-phosphate + ATP = 5-phospho-alpha-D-ribose 1-diphosphate + AMP + H(+) [RHEA:15609]

Not placed at a step:
Member: phosphopentomutase (EC 5.4.2.7). Genes: deoB (KKY_29, G4RFR3)
  2-deoxy-alpha-D-ribose 1-phosphate = 2-deoxy-D-ribose 5-phosphate [RHEA:27658]
  alpha-D-ribose 1-phosphate = D-ribose 5-phosphate [RHEA:18793]
